L-glutamate degradation IX (via 4-aminobutanoate)

Organism: Salvia miltiorrhiza Bunge
Source: RedsageCyc enzyme list, placed on PMN pathways by enzyme name (computationally predicted pathway/genome database)

Identifier: PWY0-1305
Synonyms: glutamate dependent acid resistance; L-glutamate degradation IX (via 4-aminobutyrate)
Pathway class: Acid Resistance; L-glutamate Degradation
Evidence in the reference record: experimental

Reaction steps:
1. L-glutamate + H+ => 4-aminobutanoate + CO2 (EC 4.1.1.15; GLUTDECARBOX-RXN)
   enzyme: glutamate decarboxylase A, encoded by SMIL_00005836, SMIL_00005837, SMIL_00005838, SMIL_00005839, SMIL_00009310, SMIL_00003138

Genes (6): SMIL_00005836, SMIL_00005837, SMIL_00005838, SMIL_00005839, SMIL_00009310, SMIL_00003138
